D-glycero-D-manno-heptose 7-phosphate biosynthesis in Candidatus Accumulibacter cognatus

Class: Carbohydrate biosynthesis. Proteins placed by automatic annotation (unreviewed entries).

Sub-pathway: D-glycero-alpha-D-manno-heptose 7-phosphate and D-glycero-beta-D-manno-heptose 7-phosphate from sedoheptulose 7-phosphate
Step 1 of 1: D-sedoheptulose-7-phosphate isomerase (EC 5.3.1.28). Genes: gmhA (AW06_003744, A0A080M431)
  2 D-sedoheptulose 7-phosphate = D-glycero-alpha-D-manno-heptose 7-phosphate + D-glycero-beta-D-manno-heptose 7-phosphate [RHEA:27489]
